One subsystem of EMBL GEMs Geminicoccus roseus DSM 18922, a genome-scale metabolic model of Geminicoccus roseus DSM 18922: 121 reactions and 109 genes.
The model file names no subsystems; reactions are grouped by the subsystem or pathway that their identifiers have in BiGG, VMH, KEGG or MetaCyc, so a group may be only a fragment of its pathway.

1. 4-aminobenzoate synthase, EC 4.1.3.38
   4-amino-4-deoxychorismate => 4-Aminobenzoate + H+ + Pyruvate  (cytosol)
   Genes: WP_051329629.1

2. Dihydropteroate synthase, EC 2.5.1.15
   4-Aminobenzoate + 6-hydroxymethyl-dihydropterin pyrophosphate => Dihydropteroate + Diphosphate  (cytosol)
   Genes: WP_051329024.1

3. Dihydrofolate synthase, EC 6.3.2.17
   ATP + Dihydropteroate + L-Glutamate => ADP + 7,8-Dihydrofolate + H+ + Phosphate  (cytosol)
   Genes: WP_027135731.1

4. Dihydrofolate reductase, EC 1.5.1.3
   7,8-Dihydrofolate + H+ + Nicotinamide adenine dinucleotide phosphate - reduced <=> Nicotinamide adenine dinucleotide phosphate + 5,6,7,8-Tetrahydrofolate  (cytosol)

5. S-adenosylmethione:2-demthylmenaquinole methyltransferase (menaquinone 8), EC 2.1.1.163
   2-Demethylmenaquinol 8 + S-Adenosyl-L-methionine => S-Adenosyl-L-homocysteine + H+ + Menaquinol 8  (cytosol)
   Genes: WP_027135155.1 or WP_027135718.1 or WP_084507027.1

6. L-aspartate oxidase
   L-Aspartate + Ubiquinone-8 => H+ + Iminoaspartate + Ubiquinol-8  (cytosol)
   Genes: WP_035484673.1

7. Quinolinate synthase, EC 2.5.1.72
   Dihydroxyacetone phosphate + Iminoaspartate => 2 H2O + Phosphate + Quinolinate  (cytosol)
   Genes: WP_051328640.1

8. Nicotinate-nucleotide diphosphorylase (carboxylating), EC 2.4.2.19
   2 H+ + 5-Phospho-alpha-D-ribose 1-diphosphate + Quinolinate => CO2 + Nicotinate D-ribonucleotide + Diphosphate  (cytosol)
   Genes: WP_027132893.1

9. L-aspartate oxidase, EC 1.5.99
   L-Aspartate + Fumarate => H+ + Iminoaspartate + Succinate  (cytosol)
   Genes: WP_035484673.1

10. L-aspartate oxidase, EC 1.4.3.16
   L-Aspartate + O2 => H+ + Hydrogen peroxide + Iminoaspartate  (cytosol)
   Genes: WP_035484673.1

11. Cyclic pyranopterin monophosphate synthase, EC 4.1.99.18
   GTP + H2O => Cyclic pyranopterin monophosphate + Diphosphate  (cytosol)
   Genes: WP_027136068.1 and WP_051329361.1

12. Molybdopterin synthase
   Cyclic pyranopterin monophosphate + Cu2+ + 2 MoaD Protein with thiocarboxylate => 5 H+ + 2 MoaD Protein with carboxylate + Molybdopterin  (cytosol)
   Genes: WP_027133818.1 and WP_027133819.1

13. Molybdopterin synthase sulfurylase
   ATP + H+ + MoaD Protein with carboxylate => MoaD Protein with bound AMP + Diphosphate  (cytosol)

14. MoaD sulfuration (nadh, assumed)
   IscS with bound sulfur + MoaD Protein with bound AMP + Nicotinamide adenine dinucleotide - reduced => AMP + IscS sulfur acceptor protein + MoaD Protein with thiocarboxylate + Nicotinamide adenine dinucleotide  (cytosol)

15. ISC Cysteine desulfuration
   L-Cysteine + IscS sulfur acceptor protein => L-Alanine + IscS with bound sulfur  (cytosol)
   Genes: WP_051329215.1

16. Alanine transaminase
   L-Alanine + Pyridoxal 5'-phosphate => Pyridoxamine 5'-phosphate + Pyruvate  (cytosol)
   Genes: WP_084506907.1

17. Hypothetical enyme, EC 3.1.3.74
   H2O + Pyridoxamine 5'-phosphate => Phosphate + Pyridoxamine  (cytosol)
   Genes: WP_051329384.1

18. Pyridoxamine kinase, EC 2.7.1.35
   ATP + Pyridoxamine => ADP + H+ + Pyridoxamine 5'-phosphate  (cytosol)
   Genes: WP_035487605.1

19. Pyridoxamine 5'-phosphate oxidase, EC 1.4.3.5
   H2O + O2 + Pyridoxamine 5'-phosphate => Hydrogen peroxide + Ammonium + Pyridoxal 5'-phosphate  (cytosol)
   Genes: WP_027135390.1

20. D-alanine transaminase
   D-Alanine + Pyridoxal 5'-phosphate => Pyridoxamine 5'-phosphate + Pyruvate  (cytosol)
   Genes: WP_084506907.1

21. Pyridoxal 5-phosphate phosphatase, EC 3.1.3.74
   H2O + Pyridoxal 5'-phosphate => Phosphate + Pyridoxal  (cytosol)
   Genes: WP_035487605.1 or WP_051329384.1 or WP_084507864.1

22. Pyridoxal kinase, EC 2.7.1.35
   ATP + Pyridoxal => ADP + H+ + Pyridoxal 5'-phosphate  (cytosol)
   Genes: WP_035487605.1

23. Molybdopterin adenylyltransferase, EC 2.7.7.75
   ATP + H+ + Molybdopterin => Adenylated molybdopterin + Diphosphate  (cytosol)
   Genes: WP_027134847.1

24. Bis-molybdenum cofactor synthase
   Molybdenum cofactor + Adenylated molybdopterin => AMP + Bis-molybdenum cofactor + Cu2+  (cytosol)
   Genes: WP_035485437.1 or WP_084507857.1

25. Bis-molybdopterin guanine dinucleotide synthase (single GDP)
   Bis-molybdenum cofactor + GTP + H+ => Bis-molybdopterin mono-guanine dinucleotide + Diphosphate  (cytosol)
   Genes: WP_027134815.1 or WP_035485526.1 or (WP_027134815.1 and WP_035485526.1)

26. Bis-molybdopterin guanine dinucleotide synthase
   Bis-molybdopterin mono-guanine dinucleotide + GTP + H+ => Bis-molybdopterin guanine dinucleotide + Diphosphate  (cytosol)
   Genes: WP_027134815.1 or WP_035485526.1 or (WP_027134815.1 and WP_035485526.1)

27. Molybdenum cofactor synthase
   2 H+ + Molybdate + Adenylated molybdopterin => AMP + Cu2+ + H2O + Molybdenum cofactor  (cytosol)
   Genes: WP_035485437.1 or WP_084507857.1

28. 3,4-Dihydroxy-2-butanone-4-phosphate synthase, EC 4.1.99.12
   D-Ribulose 5-phosphate => 3,4-dihydroxy-2-butanone 4-phosphate + Formate + H+  (cytosol)
   Genes: WP_027134312.1 or WP_051328824.1

29. Riboflavin synthase, EC 2.5.1.78
   4-(1-D-Ribitylamino)-5-aminouracil + 3,4-dihydroxy-2-butanone 4-phosphate => 6,7-Dimethyl-8-(1-D-ribityl)lumazine + 2 H2O + Phosphate  (cytosol)
   Genes: WP_027134537.1 or (WP_027134313.1 and WP_027134537.1)

30. Riboflavin synthase, EC 2.5.1.9
   2 6,7-Dimethyl-8-(1-D-ribityl)lumazine => 4-(1-D-Ribitylamino)-5-aminouracil + Riboflavin  (cytosol)
   Genes: WP_027134313.1 or WP_051329020.1 or (WP_027134313.1 and WP_027134537.1)

31. Riboflavin kinase, EC 2.7.1.26
   ATP + Riboflavin => ADP + FMN + H+  (cytosol)
   Genes: WP_027133775.1 or WP_027135235.1

32. FMN adenylyltransferase, EC 2.7.7.2
   ATP + FMN + H+ => Flavin adenine dinucleotide oxidized + Diphosphate  (cytosol)
   Genes: WP_027135235.1

33. FMN reductase, EC 1.5.1.42
   FMN + H+ + Nicotinamide adenine dinucleotide - reduced => Reduced FMN + Nicotinamide adenine dinucleotide  (cytosol)
   Genes: WP_027134699.1 or WP_035485867.1

34. FMN reductase, EC 1.5.1.39
   FMN + H+ + Nicotinamide adenine dinucleotide phosphate - reduced => Reduced FMN + Nicotinamide adenine dinucleotide phosphate  (cytosol)
   Genes: WP_027134699.1

35. 1-Deoxy-D-xylulose kinase, EC 2.7.1
   ATP + 1-deoxy-D-xylulose => ADP + 1-deoxy-D-xylulose 5-phosphate + H+  (cytosol)
   Genes: WP_027135507.1

36. 1-deoxy-D-xylulose reductoisomerase, EC 1.1.1.267
   1-deoxy-D-xylulose 5-phosphate + H+ + Nicotinamide adenine dinucleotide phosphate - reduced => 2-C-methyl-D-erythritol 4-phosphate + Nicotinamide adenine dinucleotide phosphate  (cytosol)
   Genes: WP_027135352.1

37. 2-C-methyl-D-erythritol 4-phosphate cytidylyltransferase, EC 2.7.7.60
   2-C-methyl-D-erythritol 4-phosphate + CTP + H+ => 4-(cytidine 5'-diphospho)-2-C-methyl-D-erythritol + Diphosphate  (cytosol)
   Genes: WP_027134463.1

38. 4-(cytidine 5'-diphospho)-2-C-methyl-D-erythritol kinase, EC 2.7.1.148
   4-(cytidine 5'-diphospho)-2-C-methyl-D-erythritol + ATP => 2-phospho-4-(cytidine 5'-diphospho)-2-C-methyl-D-erythritol + ADP + H+  (cytosol)
   Genes: WP_027134851.1

39. 2-C-methyl-D-erythritol 2,4-cyclodiphosphate synthase, EC 4.6.1.12
   2-phospho-4-(cytidine 5'-diphospho)-2-C-methyl-D-erythritol => 2-C-methyl-D-erythritol 2,4-cyclodiphosphate + CMP  (cytosol)
   Genes: WP_027134463.1

40. 2C-methyl-D-erythritol 2,4 cyclodiphosphate dehydratase
   2-C-methyl-D-erythritol 2,4-cyclodiphosphate + Nicotinamide adenine dinucleotide - reduced => 1-hydroxy-2-methyl-2-(E)-butenyl 4-diphosphate + H2O + Nicotinamide adenine dinucleotide  (cytosol)
   Genes: WP_027133042.1

41. 1-hydroxy-2-methyl-2-(E)-butenyl 4-diphosphate reductase (dmpp), EC 1.17.1.2
   H+ + 1-hydroxy-2-methyl-2-(E)-butenyl 4-diphosphate + Nicotinamide adenine dinucleotide - reduced => Dimethylallyl diphosphate + H2O + Nicotinamide adenine dinucleotide  (cytosol)
   Genes: WP_027134239.1 or WP_084507245.1

42. Dimethylallyltranstransferase, EC 2.5.1.1
   Dimethylallyl diphosphate + Isopentenyl diphosphate => Geranyl diphosphate + Diphosphate  (cytosol)
   Genes: WP_084507449.1 or WP_084507855.1

43. Geranyltranstransferase, EC 2.5.1.10
   Geranyl diphosphate + Isopentenyl diphosphate => Farnesyl diphosphate + Diphosphate  (cytosol)
   Genes: WP_051328819.1 or WP_084507449.1 or WP_084507855.1

44. Heme O synthase, EC 2.5.1.-
   Farnesyl diphosphate + H2O + Protoheme => Heme O + Diphosphate  (cytosol)
   Genes: WP_035484763.1

45. Octaprenyl pyrophosphate synthase, EC 2.5.1.90
   Farnesyl diphosphate + 5 Isopentenyl diphosphate => All-trans-Octaprenyl diphosphate + 5 Diphosphate  (cytosol)
   Genes: WP_084507449.1

46. 1,4-dihydroxy-2-naphthoate octaprenyltransferase
   1,4-Dihydroxy-2-naphthoate + All-trans-Octaprenyl diphosphate => 2-Demethylmenaquinone 8 + CO2 + H+ + Diphosphate  (cytosol)

47. S-adenosylmethione:2-demethylmenaquinone methyltransferase
   2-Demethylmenaquinone 8 + S-Adenosyl-L-methionine => S-Adenosyl-L-homocysteine + H+ + Menaquinone 8  (cytosol)
   Genes: WP_027133177.1 or WP_027135718.1

48. L-aspartate oxidase
   L-Aspartate + Menaquinone 8 => H+ + Iminoaspartate + Menaquinol 8  (cytosol)
   Genes: WP_035484673.1

49. Hydroxybenzoate octaprenyltransferase, EC 2.5.1.39
   4-Hydroxybenzoate + All-trans-Octaprenyl diphosphate => 3-Octaprenyl-4-hydroxybenzoate + Diphosphate  (cytosol)

50. Octaprenyl-hydroxybenzoate decarboxylase, EC 4.1.1.98
   3-Octaprenyl-4-hydroxybenzoate + H+ => 2-Octaprenylphenol + CO2  (cytosol)
   Genes: WP_027136089.1 or WP_035486040.1 or (WP_027136089.1 and WP_035486040.1)

51. 2-Octaprenylphenol hydroxylase
   2-Octaprenylphenol + 0.5 O2 => 2-Octaprenyl-6-hydroxyphenol  (cytosol)
   Genes: WP_084507848.1

52. Undecaprenyl diphosphate synthase, EC 2.5.1, 2.5.1.31, 2.5.1.
   Farnesyl diphosphate + 8 Isopentenyl diphosphate => 8 Diphosphate + Undecaprenyl diphosphate  (cytosol)
   Genes: WP_027135350.1

53. 1-hydroxy-2-methyl-2-(E)-butenyl 4-diphosphate reductase (ipdp), EC 1.17.1.2
   H+ + 1-hydroxy-2-methyl-2-(E)-butenyl 4-diphosphate + Nicotinamide adenine dinucleotide - reduced => H2O + Isopentenyl diphosphate + Nicotinamide adenine dinucleotide  (cytosol)
   Genes: WP_027134239.1 or WP_084507245.1

54. Erythrose 4-phosphate dehydrogenase, EC 1.2.1.72
   D-Erythrose 4-phosphate + H2O + Nicotinamide adenine dinucleotide <=> 4-Phospho-D-erythronate + 2 H+ + Nicotinamide adenine dinucleotide - reduced  (cytosol)
   Genes: WP_027135951.1

55. Erythronate 4-phosphate (4per) dehydrogenase, EC 1.1.1.290
   4-Phospho-D-erythronate + Nicotinamide adenine dinucleotide <=> H+ + Nicotinamide adenine dinucleotide - reduced + 2-Oxo-3-hydroxy-4-phosphobutanoate  (cytosol)
   Genes: WP_027133075.1

56. O-Phospho-4-hydroxy-L-threonine:2-oxoglutarate aminotransferase, EC 2.6.1.52
   L-Glutamate + 2-Oxo-3-hydroxy-4-phosphobutanoate <=> 2-Oxoglutarate + O-Phospho-4-hydroxy-L-threonine  (cytosol)

57. 2-succinyl-5-enolpyruvyl-6-hydroxy-3-cyclohexene-1-carboxylate synthase, EC 2.2.1.9
   2-Oxoglutarate + H+ + Isochorismate => 2-succinyl-5-enolpyruvyl-6-hydroxy-3-cyclohexene-1-carboxylate + CO2  (cytosol)

58. 2-succinyl-6-hydroxy-2,4-cyclohexadiene 1-carboxylate synthase, EC 4.2.99.20
   2-succinyl-5-enolpyruvyl-6-hydroxy-3-cyclohexene-1-carboxylate => 2-Succinyl-6-hydroxy-2,4-cyclohexadiene-1-carboxylate + Pyruvate  (cytosol)
   Genes: WP_084507634.1

59. O-succinylbenzoate-CoA synthase, EC 4.2.1.113
   2-Succinyl-6-hydroxy-2,4-cyclohexadiene-1-carboxylate => H2O + O-Succinylbenzoate  (cytosol)
   Genes: WP_027134223.1

60. O-succinylbenzoate-CoA ligase, EC 6.2.1.26
   ATP + Coenzyme A + O-Succinylbenzoate => AMP + Diphosphate + O-Succinylbenzoyl-CoA  (cytosol)
   Genes: WP_051329311.1

61. 1,4-dihydroxy-2-napthoyl-CoA synthase
   H+ + O-Succinylbenzoyl-CoA => 1,4-dihydroxy-2-napthoyl-CoA + H2O  (cytosol)

62. 1,4-dihydroxy-2-napthoyl-CoA thioesterase
   1,4-dihydroxy-2-napthoyl-CoA + H2O => Coenzyme A + 1,4-Dihydroxy-2-naphthoate + H+  (cytosol)
   Genes: WP_027134328.1

63. 4-Hydroxy-L-threonine synthase, EC 4.2.3.1
   H2O + O-Phospho-4-hydroxy-L-threonine => 4-Hydroxy-L-threonine + Phosphate  (cytosol)
   Genes: WP_035484755.1

64. FAD reductase, EC 1.5.1.45
   Flavin adenine dinucleotide oxidized + H+ + Nicotinamide adenine dinucleotide - reduced => Flavin adenine dinucleotide reduced + Nicotinamide adenine dinucleotide  (cytosol)
   Genes: WP_035485884.1 or WP_051328915.1

65. GDP diphosphokinase, EC 2.7.6.5
   ATP + GDP => AMP + H+ + Guanosine 3',5'-bis(diphosphate)  (cytosol)
   Genes: WP_027136276.1

66. Guanosine-3',5'-bis(diphosphate) 3'-diphosphatase, EC 3.1.7.2
   H2O + Guanosine 3',5'-bis(diphosphate) => GDP + Diphosphate  (cytosol)
   Genes: WP_027136276.1

67. Gamma-glutamylcysteine synthetase, EC 6.3.2.2
   ATP + L-Cysteine + L-Glutamate => ADP + Gamma-L-Glutamyl-L-cysteine + H+ + Phosphate  (cytosol)

68. Glutathione synthetase, EC 6.3.2.3
   ATP + Gamma-L-Glutamyl-L-cysteine + Glycine => ADP + Reduced glutathione + H+ + Phosphate  (cytosol)
   Genes: WP_027135241.1

69. Formaldehyde glutathione ligase (spontaneous), EC 4.4.1.22
   Formaldehyde + Reduced glutathione <=> Hydroxymethylglutathione  (cytosol)
   Genes: none (spontaneous)

70. Formaldehyde dehydrogenase, EC 1.1.1, 1.1.1.284
   Hydroxymethylglutathione + Nicotinamide adenine dinucleotide <=> S-Formylglutathione + H+ + Nicotinamide adenine dinucleotide - reduced  (cytosol)
   Genes: WP_027134096.1

71. S-Formylglutathione hydralase, EC 3.1.2.12
   S-Formylglutathione + H2O => Formate + Reduced glutathione + H+  (cytosol)
   Genes: WP_027134412.1

72. Glutathione oxidoreductase, EC 1.8.1.7
   Oxidized glutathione + H+ + Nicotinamide adenine dinucleotide phosphate - reduced <=> 2 Reduced glutathione + Nicotinamide adenine dinucleotide phosphate  (cytosol)
   Genes: WP_027133069.1 or WP_027134607.1

73. GTP cyclohydrolase I, EC 3.5.4.16
   GTP + H2O => 2-Amino-4-hydroxy-6-(erythro-1,2,3-trihydroxypropyl)dihydropteridine triphosphate + Formate + H+  (cytosol)
   Genes: WP_027133929.1 or WP_027135524.1

74. Dihydroneopterin triphosphate pyrophosphatase, EC 3.6.1.67
   2-Amino-4-hydroxy-6-(erythro-1,2,3-trihydroxypropyl)dihydropteridine triphosphate + H2O => Dihydroneopterin monophosphate + H+ + Diphosphate  (cytosol)
   Genes: WP_027135016.1 or WP_035485518.1 or WP_051329448.1

75. Dihydroneopterin monophosphate dephosphorylase, EC 3.6.1.-
   Dihydroneopterin monophosphate + H2O => Dihydroneopterin + Phosphate  (cytosol)
   Genes: WP_027135016.1 or WP_051329448.1 or WP_084507680.1

76. Dihydroneopterin aldolase reversible, EC 4.1.2.25
   Dihydroneopterin <=> 6-hydroxymethyl dihydropterin + Glycolaldehyde  (cytosol)
   Genes: WP_027134998.1

77. 6-hydroxymethyl-dihydropterin pyrophosphokinase, EC 2.7.6.3
   6-hydroxymethyl dihydropterin + ATP => 6-hydroxymethyl-dihydropterin pyrophosphate + AMP + H+  (cytosol)
   Genes: WP_027132614.1

78. GTP cyclohydrolase II (25drapp), EC 3.5.4.25
   GTP + 3 H2O => 2,5-Diamino-6-(ribosylamino)-4-(3H)-pyrimidinone 5'-phosphate + Formate + 2 H+ + Diphosphate  (cytosol)
   Genes: WP_027134312.1 or WP_051328824.1

79. Diaminohydroxyphosphoribosylaminopryrimidine deaminase (25drapp), EC 3.5.4.26
   2,5-Diamino-6-(ribosylamino)-4-(3H)-pyrimidinone 5'-phosphate + H+ + H2O => 5-Amino-6-(5'-phosphoribosylamino)uracil + Ammonium  (cytosol)
   Genes: WP_027134314.1

80. 5-amino-6-(5-phosphoribosylamino)uracil reductase, EC 1.1.1.193
   5-Amino-6-(5'-phosphoribosylamino)uracil + H+ + Nicotinamide adenine dinucleotide phosphate - reduced => 5-Amino-6-(5'-phosphoribitylamino)uracil + Nicotinamide adenine dinucleotide phosphate  (cytosol)
   Genes: WP_027134314.1

81. Pyrimidine phosphatase, EC 3.1.3.-
   5-Amino-6-(5'-phosphoribitylamino)uracil + H2O => 4-(1-D-Ribitylamino)-5-aminouracil + Phosphate  (cytosol)

82. GTP diphosphokinase, EC 2.7.6.5
   ATP + GTP => AMP + Guanosine 3'-diphosphate 5'-triphosphate + H+  (cytosol)
   Genes: WP_027136276.1

83. Guanosine 3'-diphosphate 5'-triphosphate 3'-diphosphatase, EC 3.1.7.2
   Guanosine 3'-diphosphate 5'-triphosphate + H2O => GTP + Diphosphate  (cytosol)
   Genes: WP_027136276.1

84. Hydroxyethylthiazole kinase, EC 2.7.1.50
   4-Methyl-5-(2-hydroxyethyl)-thiazole + ATP => 4-Methyl-5-(2-phosphoethyl)-thiazole + ADP + H+  (cytosol)
   Genes: WP_035485884.1

85. Thiamine-phosphate diphosphorylase, EC 2.5.1.3
   2-Methyl-4-amino-5-hydroxymethylpyrimidine diphosphate + 4-Methyl-5-(2-phosphoethyl)-thiazole + H+ => Diphosphate + Thiamin monophosphate  (cytosol)
   Genes: WP_027135496.1 or WP_027135948.1

86. Thiamine-phosphate kinase, EC 2.7.4.16
   ATP + Thiamin monophosphate => ADP + Thiamine diphosphate  (cytosol)
   Genes: WP_035485267.1

87. Hydroxymethylpyrimidine kinase (ATP), EC 2.7.1.49
   4-Amino-5-hydroxymethyl-2-methylpyrimidine + ATP => 4-Amino-2-methyl-5-phosphomethylpyrimidine + ADP + H+  (cytosol)
   Genes: WP_027135949.1 or WP_035487605.1

88. Phosphomethylpyrimidine kinase, EC 2.7.4.7
   4-Amino-2-methyl-5-phosphomethylpyrimidine + ATP => 2-Methyl-4-amino-5-hydroxymethylpyrimidine diphosphate + ADP  (cytosol)
   Genes: WP_027135949.1

89. Isochorismate synthase, EC 5.4.4.2
   Chorismate <=> Isochorismate  (cytosol)

90. 3-methyl-2-oxobutanoate hydroxymethyltransferase, EC 2.1.2.11
   3-Methyl-2-oxobutanoate + H2O + 5,10-Methylenetetrahydrofolate => 2-Dehydropantoate + 5,6,7,8-Tetrahydrofolate  (cytosol)
   Genes: WP_027134521.1

91. 2-dehydropantoate 2-reductase, EC 1.1.1.169
   2-Dehydropantoate + H+ + Nicotinamide adenine dinucleotide phosphate - reduced => Nicotinamide adenine dinucleotide phosphate + (R)-Pantoate  (cytosol)
   Genes: WP_027135582.1

92. Pantothenate synthase, EC 6.3.2.1
   Beta-Alanine + ATP + (R)-Pantoate => AMP + H+ + (R)-Pantothenate + Diphosphate  (cytosol)
   Genes: WP_027134522.1

93. Pantothenate kinase, EC 2.7.1.33
   ATP + (R)-Pantothenate => D-4'-Phosphopantothenate + ADP + H+  (cytosol)
   Genes: WP_027135396.1

94. Phosphopantothenate-cysteine ligase, EC 6.3.2.5
   D-4'-Phosphopantothenate + CTP + L-Cysteine => N-((R)-4-Phosphopantothenoyl)-L-cysteine + CMP + H+ + Diphosphate  (cytosol)
   Genes: WP_051329342.1

95. Phosphopantothenoylcysteine decarboxylase, EC 4.1.1.36
   N-((R)-4-Phosphopantothenoyl)-L-cysteine + H+ => CO2 + Pantetheine 4'-phosphate  (cytosol)
   Genes: WP_051329342.1

96. Pantetheine-phosphate adenylyltransferase, EC 2.7.7.3
   ATP + H+ + Pantetheine 4'-phosphate => Dephospho-CoA + Diphosphate  (cytosol)
   Genes: WP_027136118.1

97. Dephospho-CoA kinase, EC 2.7.1.24
   ATP + Dephospho-CoA => ADP + Coenzyme A + H+  (cytosol)
   Genes: WP_084506427.1

98. NAD diphosphatase, EC 3.6.1.9
   H2O + Nicotinamide adenine dinucleotide => AMP + 2 H+ + NMN  (cytosol)
   Genes: WP_027133987.1 or WP_084507263.1

99. Nicotinamide-nucleotide adenylyltransferase, EC 2.7.7.18
   ATP + H+ + NMN => Nicotinamide adenine dinucleotide + Diphosphate  (cytosol)
   Genes: WP_084507863.1

100. NAD kinase, EC 2.7.1.23
   ATP + Nicotinamide adenine dinucleotide => ADP + H+ + Nicotinamide adenine dinucleotide phosphate  (cytosol)
   Genes: WP_084507379.1

101. NAD nucleosidase, EC 3.5.1.-
   H2O + Nicotinamide adenine dinucleotide => ADPribose + H+ + Nicotinamide  (cytosol)

102. Nicotinamidase, EC 3.5.1.19
   H2O + Nicotinamide => Nicotinate + Ammonium  (cytosol)
   Genes: WP_027132638.1 or WP_027135608.1 or WP_035487465.1

103. NAD synthase (nh3), EC 6.3.1.5
   ATP + Deamino-NAD+ + Ammonium => AMP + H+ + Nicotinamide adenine dinucleotide + Diphosphate  (cytosol)
   Genes: WP_051329313.1

104. Ribosylnicotinamide kinase, EC 2.7.1.22
   ATP + N Ribosylnicotinamide C11H15N2O5 => ADP + H+ + NMN  (cytosol)
   Genes: WP_084506436.1

105. Thiamine kinase, EC 2.7.1.89
   ATP + Thiamin => ADP + H+ + Thiamin monophosphate  (cytosol)
   Genes: WP_027133916.1 or WP_035488007.1

106. Coproporphyrinogen oxidase (O2 required), EC 1.3.3.3
   Coproporphyrinogen III + 2 H+ + O2 => 2 CO2 + 2 H2O + Protoporphyrinogen IX  (cytosol)
   Genes: WP_027133330.1

107. Protoporphyrinogen oxidase (aerobic), EC 1.3.3.4
   1.5 O2 + Protoporphyrinogen IX => 3 H2O + Protoporphyrin  (cytosol)
   Genes: WP_027133039.1 or WP_051329568.1

108. Ferrochelatase, EC 4.99.1.1
   Fe2+ + Protoporphyrin => 2 H+ + Protoheme  (cytosol)
   Genes: WP_027136174.1

109. Glutamate-1-semialdehyde aminotransferase, EC 5.4.3.8
   L-Glutamate 1-semialdehyde <=> 5-Amino-4-oxopentanoate  (cytosol)
   Genes: WP_035487148.1 or WP_084507797.1

110. Porphobilinogen synthase, EC 4.2.1.24
   2 5-Amino-4-oxopentanoate => H+ + 2 H2O + Porphobilinogen  (cytosol)
   Genes: WP_084507854.1

111. Hydroxymethylbilane synthase, EC 4.3.1.8
   H2O + 4 Porphobilinogen => Hydroxymethylbilane + 4 Ammonium  (cytosol)

112. Uroporphyrinogen-III synthase, EC 4.2.1.75
   Hydroxymethylbilane => H2O + Uroporphyrinogen III  (cytosol)
   Genes: WP_051329171.1

113. Uroporphyrinogen methyltransferase, EC 2.1.1.107
   2 S-Adenosyl-L-methionine + Uroporphyrinogen III => 2 S-Adenosyl-L-homocysteine + Dihydrosirohydrochlorin + H+  (cytosol)
   Genes: WP_027133477.1 or WP_084507266.1

114. Sirohydrochlorin dehydrogenase (NAD), EC 1.3.1.76
   Dihydrosirohydrochlorin + Nicotinamide adenine dinucleotide => H+ + Nicotinamide adenine dinucleotide - reduced + Sirohydrochlorin  (cytosol)
   Genes: WP_027133477.1 or WP_084506782.1 or WP_084507266.1

115. Sirohydrochlorin ferrochelatase, EC 4.99.1.4
   Fe2+ + Sirohydrochlorin => 3 H+ + Siroheme  (cytosol)
   Genes: WP_027133477.1 or WP_084506782.1 or WP_084507266.1

116. Uroporphyrinogen decarboxylase (uroporphyrinogen III), EC 4.1.1.37
   4 H+ + Uroporphyrinogen III => 4 CO2 + Coproporphyrinogen III  (cytosol)
   Genes: WP_027133605.1

117. Glutamyl-tRNA reductase, EC 1.2.1.70
   L-Glutamyl-tRNA(Glu) + H+ + Nicotinamide adenine dinucleotide phosphate - reduced => L-Glutamate 1-semialdehyde + Nicotinamide adenine dinucleotide phosphate + TRNA (Glu)  (cytosol)

118. Glutamyl-tRNA synthetase, EC 6.1.1.24
   ATP + L-Glutamate + TRNA (Glu) => AMP + L-Glutamyl-tRNA(Glu) + Diphosphate  (cytosol)
   Genes: WP_027136160.1 or WP_084506752.1

119. Pyridoxine 5'-phosphate oxidase, EC 1.4.3.5
   O2 + Pyridoxine 5'-phosphate => Hydrogen peroxide + Pyridoxal 5'-phosphate  (cytosol)
   Genes: WP_027135390.1

120. Pyridoxine 5-phosphate phosphatase, EC 3.1.3.74
   H2O + Pyridoxine 5'-phosphate => Phosphate + Pyridoxine  (cytosol)
   Genes: WP_035487605.1 or WP_051329384.1 or WP_084507864.1

121. Pyridoxine kinase, EC 2.7.1.35
   ATP + Pyridoxine => ADP + H+ + Pyridoxine 5'-phosphate  (cytosol)
   Genes: WP_035487605.1

Subsystem: Cofactor and Prosthetic Group Biosynthesis